MapMan bin: Cellular respiration > oxidative phosphorylation > NADH dehydrogenase complex > non-core modules > component CAL
Species: Actinidia chinensis
Database: MapMan bin assignment (PLAZA 5.0)
Identifier: 2.4.1.4.11
Parent bin: Cellular respiration > oxidative phosphorylation > NADH dehydrogenase complex > non-core modules

Genes assigned to this bin (2):
- Actinidia36820
- Actinidia08884
